Amino acid metabolism > degradation > branched-chain amino acid > isoleucine
Oryza alta, MapMan bin assignment (PLAZA 5.0)

Identifier: 4.2.7.7
Parent bin: Amino acid metabolism > degradation > branched-chain amino acid
Child terms with annotated genes: Amino acid metabolism > degradation > branched-chain amino acid > isoleucine > 3-hydroxypropionate dehydrogenase (2)

Amino acid metabolism > degradation > branched-chain amino acid > isoleucine > 3-hydroxypropionate dehydrogenase (2):
GWHGAZTO073746, GWHGAZTO088864
